Organism: Tolumonas osonensis. Proteins placed by automatic annotation (unreviewed entries).

Sub-pathway: 1-deoxy-D-xylulose 5-phosphate from D-glyceraldehyde 3-phosphate and pyruvate
Step 1 of 1: 1-deoxy-D-xylulose-5-phosphate synthase (EC 2.2.1.7). Genes: dxs (HNR75_000938, A0A841GEJ2)
  D-glyceraldehyde 3-phosphate + pyruvate + H(+) = 1-deoxy-D-xylulose 5-phosphate + CO2 [RHEA:12605]

Pathway: 1-deoxy-D-xylulose 5-phosphate biosynthesis (metabolic intermediate biosynthesis) in Tolumonas osonensis.
